Organism: Populus trichocarpa
Source: MapMan bin assignment (PLAZA 5.0)

Genes assigned to this bin (1):
- LOC7496064 (protein disulfide isomerase pTAC5, chloroplastic)

MapMan bin: RNA biosynthesis > organelle machinery > RNA polymerase activities > plastid-encoded RNA polymerase (PEP) complex > regulatory co-factor components > component TAC5
Identifier: 15.6.1.2.3.1
Parent bin: RNA biosynthesis > organelle machinery > RNA polymerase activities > plastid-encoded RNA polymerase (PEP) complex > regulatory co-factor components
